Organism: Xylaria hypoxylon. Proteins placed by automatic annotation (unreviewed entries).

Sub-pathway: 4-aminobenzoate from chorismate
Step 1 of 2: aminodeoxychorismate synthase (EC 2.6.1.85). Genes: E0Z10_g9683 (A0A4Z0YK61)
  chorismate + L-glutamine = 4-amino-4-deoxychorismate + L-glutamate [RHEA:11672]

Sub-pathway: 7,8-dihydrofolate from 2-amino-4-hydroxy-6-hydroxymethyl-7,8-dihydropteridine diphosphate and 4-aminobenzoate
Step 1 of 2: dihydropteroate synthase (EC 2.5.1.15); 2-amino-4-hydroxy-6-hydroxymethyldihydropteridine diphosphokinase (EC 2.7.6.3); dihydroneopterin aldolase (EC 4.1.2.25). Genes: E0Z10_g4285 (A0A4Z0Z4H3)
  (7,8-dihydropterin-6-yl)methyl diphosphate + 4-aminobenzoate = 7,8-dihydropteroate + diphosphate [RHEA:19949]
  6-hydroxymethyl-7,8-dihydropterin + ATP = (7,8-dihydropterin-6-yl)methyl diphosphate + AMP + H(+) [RHEA:11412]
  7,8-dihydroneopterin = 6-hydroxymethyl-7,8-dihydropterin + glycolaldehyde [RHEA:10540]

Not placed at a step:
Other members. Genes: E0Z10_g8182 (A0A4Z0YKF8)

Pathway: tetrahydrofolate biosynthesis (cofactor biosynthesis) in Xylaria hypoxylon.
